One subsystem of Gut microbiome atlas model msp_0870, a genome-scale metabolic model of unclassified Barnesiellaceae (metagenomic species pangenome msp_0870): 12 reactions.
The model file names no subsystems; reactions are grouped by the subsystem or pathway that their identifiers have in BiGG, VMH, KEGG or MetaCyc, so a group may be only a fragment of its pathway.

1. 2-Dehydro-3-deoxy-D-octonate-8-phosphate, EC 2.5.1.55, 4.1.2.16
   H2O + Phosphoenolpyruvate + D-Arabinose5-phosphate → Phosphate + H+ + 3-Deoxy-D-manno-octulosonate8-phosphate  (cytosol)

2. 3-Deoxy-D-manno-octulosonate-8-phosphate 8-phosphohydrolase, EC 3.1.3.45
   H2O + 3-Deoxy-D-manno-octulosonate8-phosphate → Phosphate + H+ + KDO  (cytosol)

3. CTP:3-deoxy-D-manno-octulosonate cytidylyltransferase, EC 2.7.7.38
   CTP + KDO → PPi + CMP-KDO  (cytosol)

4. 3-deoxy-D-manno-octulosonic acid transferase, EC 2.-.-.-
   CMP-KDO + Lipid IV(A) ⇌ CMP + KDO-lipid IV(A)  (cytosol)

5. 3-deoxy-D-manno-octulosonic acid transferase, EC 2.-.-.-
   CMP-KDO + KDO-lipid IV(A) ⇌ CMP + kdo2-lipid iva  (cytosol)

6. Endotoxin Synthesis (lauroyl transferase), EC 2.3.1.-
   kdo2-lipid iva + Dodecanoyl-ACP → Lauroyl-KDO2-lipid IV(A) + ACP  (cytosol)

7. (R)-3-Hydroxytetradecanoly-[acyl-carrier-protein]:UDP-N-acetyl-, EC 2.3.1.129
   UDP-N-acetylglucosamine + HMA → UDP-3-O-(beta-hydroxymyristoyl)-N-acetylglucosamine + ACP  (cytosol)

8. UDP-3-O-acetylglucosamine deacetylase, EC 3.5.1.-
   H2O + UDP-3-O-(beta-hydroxymyristoyl)-N-acetylglucosamine → Acetate + UDP-3-O-(beta-hydroxymyristoyl)-D-glucosamine  (cytosol)

9. UDP-3-O-(3-hydroxymyristoyl)glucosamine acyltransferase, EC 2.3.1.-
   UDP-3-O-(beta-hydroxymyristoyl)-D-glucosamine + HMA → H+ + UDP-2,3-bis(3-hydroxytetradecanoyl)glucosamine + ACP  (cytosol)

10. UDP-2,3-bis(3-hydroxytetradecanoyl)glucosamine diphosphatase, EC 3.6.1.-
   H2O + UDP-2,3-bis(3-hydroxytetradecanoyl)glucosamine → UMP + Lipid X  (cytosol)

11. UDP-2,3-bis(3-hydroxytetradecanoyl)-beta-D-glucosamine:2,3-bis-(3-, EC 2.4.1.182
   UDP-2,3-bis(3-hydroxytetradecanoyl)glucosamine + Lipid X ⇌ UDP + Lipid A disaccharide  (cytosol)

12. ATP:2,3,2',3'-tetrakis(3-hydroxytetradecanoyl)-D-glucosaminyl-beta-, EC 2.7.1.130
   ATP + Lipid A disaccharide → ADP + Lipid IV(A)  (cytosol)

Subsystem: Lipopolysaccharide biosynthesis